Organism: Setaria viridis
Source: MapMan bin assignment (PLAZA 5.0)

Genes assigned to this bin (9):
- Sevir.2G243500
- LOC117844492 (GDSL esterase/lipase At1g28670-like)
- Sevir.9G382000
- Sevir.9G381900
- Sevir.9G381700
- Sevir.9G381800
- Sevir.4G287200
- Sevir.6G189300
- Sevir.2G243400

MapMan bin: Nutrient uptake > nitrogen assimilation > systemic nitrogen signalling > signalling polypeptide (CEP)
Identifier: 25.1.1.1
Parent bin: Nutrient uptake > nitrogen assimilation > systemic nitrogen signalling
